PpGpp biosynthesis in Corynebacterium pseudogenitalium ATCC 33035

Class: Purine metabolism. Proteins placed by automatic annotation (unreviewed entries).

Sub-pathway: ppGpp from GTP
Step 1 of 2: GTP diphosphokinase (EC 2.7.6.5). Genes: HMPREF0305_10320 (E2S1B8)
  GTP + ATP = guanosine 3'-diphosphate 5'-triphosphate + AMP [RHEA:22088]
